MapMan bin: RNA processing > mRNA silencing > transacting siRNA pathway > regulatory protein (CLSY3/4)
Species: Coffea canephora
Database: MapMan bin assignment (PLAZA 5.0)
Identifier: 16.9.1.2
Parent bin: RNA processing > mRNA silencing > transacting siRNA pathway

Genes assigned to this bin (3):
- Cc00_g05920
- Cc08_g01490
- Cc08_g06190
